Organism: Thermosinus thermophiluss DSM 23256. Proteins placed by automatic annotation (unreviewed entries).

Member: acyl phosphate:glycerol-3-phosphate acyltransferase (EC 2.3.1.275). Genes: plsY (SAMN05660235_00999, A0A1G7JMH2)
  an acyl phosphate + sn-glycerol 3-phosphate = a 1-acyl-sn-glycero-3-phosphate + phosphate [RHEA:34075]
Member: phosphate acyltransferase (EC 2.3.1.274). Genes: plsX (SAMN05660235_02691, A0A1G7NUS4)
  a fatty acyl-[ACP] + phosphate = an acyl phosphate + holo-[ACP] [RHEA:42292]

Pathway: phospholipid metabolism (lipid metabolism) in Thermosinus thermophiluss DSM 23256.
